Organism: Theobroma cacao

Inferred computationally, by protein orthology, from the curated rice pathway; names of forms and residue numbers follow that pathway's proteins.

Steps in order:

Step 1. ATP phosphoribosyltransferase
PRPP + ATP → phosphoribosyl-ATP + PPi
Takes place in: plastid stroma
Catalysed by: TCM_006244, ATP phosphoribosyltransferase activity (EC 2.4.2.17)
Where:
  PRPP = 5-O-phosphono-alpha-D-ribofuranosyl diphosphate
  phosphoribosyl-ATP = 1-(5-phospho-D-ribosyl)-ATP
Leads to: step 2

Step 2. Phosphoribosyl-ATP pyrophosphatase
phosphoribosyl-ATP + H2O → PPi + phosphoribosyl-AMP
Takes place in: plastid stroma
Catalysed by: TCM_017371, phosphoribosyl-ATP diphosphatase activity (EC 3.6.1.31)
Where:
  phosphoribosyl-AMP = 1-(5-phospho-beta-D-ribosyl)-5'-AMP
Leads to: step 3

Step 3. Phosphoribosyl-AMP cyclohydrolase
phosphoribosyl-AMP + H2O → phosphoribosylformiminoAICAR-phosphate
Takes place in: plastid stroma
Catalysed by: TCM_017371, phosphoribosyl-AMP cyclohydrolase activity (EC 3.5.4.19)
Where:
  phosphoribosylformiminoAICAR-phosphate = 1-(5-phospho-beta-D-ribosyl)-5-[(5-phospho-beta-D-ribosylamino)methylideneamino]imidazole-4-carboxamide
Leads to: step 4

Step 4. N-(5'-phospho-D-ribosylformimino)-5-amino-1-(5''-phosphoribosyl)-4- imidazole carboxamide isomerase
phosphoribosylformiminoAICAR-phosphate → phosphoribulosylformimino-AICAR-P
Takes place in: plastid stroma
Catalysed by: TCM_022598, 1-(5-phosphoribosyl)-5-[(5-phosphoribosylamino)methylideneamino]imidazole-4-carboxamide isomerase activity (EC 5.3.1.16)
Where:
  phosphoribulosylformimino-AICAR-P = 5-[(5-phospho-1-deoxy-D-ribulos-1-ylimino)methylamino]-1-(5-phospho-beta-D-ribosyl)imidazole-4-carboxamide
Leads to: step 5

Step 5. Imidazoleglycerol phosphate synthase
phosphoribulosylformimino-AICAR-P + L-Gln → D-erythro-imidazole-glycerol-phosphate + L-Glu + AICAR
Takes place in: plastid stroma
Catalysed by: TCM_022598, pentosyltransferase activity (EC 2.4.2)
Where:
  L-Gln = L-glutamine zwitterion
  D-erythro-imidazole-glycerol-phosphate = D-erythro-1-(imidazol-4-yl)glycerol 3-phosphate
  L-Glu = L-glutamate(1-)
  AICAR = 5-amino-1-(5-phospho-D-ribosyl)imidazole-4-carboxamide(2-)
Leads to: step 6

Step 6. Imidazoleglycerol-phosphate dehydratase
D-erythro-imidazole-glycerol-phosphate → imidazole acetol-phosphate + H2O
Takes place in: plastid stroma
Catalysed by: TCM_020623, imidazoleglycerol-phosphate dehydratase activity (EC 4.2.1.19)
Where:
  imidazole acetol-phosphate = 3-(imidazol-4-yl)-2-oxopropyl dihydrogen phosphate
Leads to: step 7

Step 7. Histidinol-phosphate aminotransferase
imidazole acetol-phosphate + L-Glu → L-histidinol-phosphate + 2OG
Takes place in: plastid stroma
Catalysed by: TCM_036337, L-histidinol-phosphate:2-oxoglutarate transaminase activity (EC 2.6.1.9)
Where:
  2OG = 2-oxoglutarate(2-)
Leads to: step 8

Step 8. Histidinol-phosphatase
L-histidinol-phosphate + H2O → L-histidinol + Pi
Takes place in: plastid stroma
Catalysed by: TCM_006833, histidinol-phosphatase activity (EC 3.1.3.15)
Leads to: step 9

Step 9. Histidinol dehydrogenase
L-histidinol + NAD+ → NADH + L-histidinal
Takes place in: plastid stroma
Catalysed by: TCM_045528, histidinol dehydrogenase activity (EC 1.1.1.23)
Leads to: step 10

Step 10. Histidinol dehydrogenase
NAD+ [plastid stroma] + H2O [plastid stroma] + L-histidinal [plastid stroma] → L-His [cytosol] + NADH [plastid stroma]
Catalysed by: TCM_045528 [plastid stroma], histidinol dehydrogenase activity (EC 1.1.1.23)
Where:
  L-His = L-histidine zwitterion

Participating genes (7): TCM_006244, TCM_006833, TCM_017371, TCM_020623, TCM_022598, TCM_036337, TCM_045528

Name of the pathway: Histidine biosynthesis I
Plant Reactome R-TCA-1119509; GO: L-histidine biosynthetic process (GO:0000105)

Parent pathway: Amino acid biosynthesis